Oxidoreductases: acting on the CH-NH2 group of donors (EC 1.4) in the metabolic network rhea_CAUVC of Caulobacter vibrioides (strain ATCC 19089 / CIP 103742 / CB 15) (Caulobacter crescentus)

- pyridoxal 5'-phosphate synthase: pyridoxal 5'-phosphate + H2O2 <=> pyridoxine 5'-phosphate + O2 [generic compartment 1]. Genes: CC_0918. EC 1.4.3.5
- pyridoxal 5'-phosphate synthase: pyridoxal 5'-phosphate + NH4(+) + H2O2 <=> pyridoxamine 5'-phosphate + O2 + H2O [generic compartment 1]. Genes: CC_0918. EC 1.4.3.5
- glycine dehydrogenase (aminomethyl-transferring): N(6)-[(R)-lipoyl]-L-lysyl-[glycine-cleavage complex H protein] + glycine <=> N(6)-[(R)-S(8)-aminomethyldihydrolipoyl]-L-lysyl-[glycine-cleavage complex H protein] + CO2 [generic compartment 1]. Genes: CC_3353 or CC_3352. EC 1.4.4.2
- L-aspartate oxidase: L-aspartate + O2 <=> iminosuccinate + H2O2 [generic compartment 1]. Genes: CC_2913. EC 1.4.3.16
